16bestgem Nannochloropsis gaditana: seleno-amino acid biosynthesis (plants)
Organism: Microchloropsis gaditana
4 reactions and 15 genes.

1. Selenocystathionine L-homocysteine-lyase (deaminating)
   L-selenocystathionine + H2O => seleno-L-homocysteine + pyruvate + ammonium  (cytosol)
   Genes: (Naga_100119g11) or (Naga_100019g9) or (Naga_100126g2) or (Naga_100535g3) or (Naga_100535g3 and Naga_100573g3) or (Naga_100927g1)

2. 5-methyltetrahydropteroyltriglutamate-- homocysteine s-methyltransferase
   seleno-L-homocysteine + 5-methyltetrahydropteroyl tri-L-glutamate => L-selenomethionine + tetrahydropteroyl tri-L-glutamate  (cytosol)
   Genes: (Naga_100793g2 and Naga_100011g54) or (Naga_100011g54) or (Naga_100793g2)

3. serine acetyltransferase
   L-serine + acetyl-CoA => O-acetyl-L-serine + CoA  (cytosol)
   Genes: (Naga_100025g66) or (Naga_100020g40)

4. cysteine synthase
   O-acetyl-L-serine + hydrogen selenide => L-selenocysteine + acetate + H+  (cytosol)
   Genes: (Naga_100079g12) or (Naga_100024g40) or (Naga_100174g3) or (Naga_100014g14) or (Naga_100573g3) or (Naga_100266g1)